Organism: Pseudomonas spelaei. Proteins placed by automatic annotation (unreviewed entries).

Sub-pathway: D-glyceraldehyde 3-phosphate and acetaldehyde from 2-deoxy-alpha-D-ribose 1-phosphate
Step 2 of 2: deoxyribose-phosphate aldolase (EC 4.1.2.4). Genes: deoC (GNF76_08295, A0A6I3WA27)
  2-deoxy-D-ribose 5-phosphate = D-glyceraldehyde 3-phosphate + acetaldehyde [RHEA:12821]

Pathway: 2-deoxy-D-ribose 1-phosphate degradation (carbohydrate degradation) in Pseudomonas spelaei.
